Phenylacetate degradation in Pelotomaculum schinkii

Class: Aromatic compound metabolism. Proteins placed by automatic annotation (unreviewed entries).

Member: phenylacetate--CoA ligase (EC 6.2.1.30). Genes: Psch_03921 (A0A4Y7R612), paaK_2 (Psch_02395, A0A4Y7R8T4), paaK_1 (Psch_01581, A0A4Y7RGT8)
  2-phenylacetate + ATP + CoA = phenylacetyl-CoA + AMP + diphosphate [RHEA:20956]
